Tetrahydrofolate interconversion in Erithacus rubecula

Class: One-carbon metabolism. Proteins placed by automatic annotation (unreviewed entries).

Member: glycine hydroxymethyltransferase (EC 2.1.2.1). Genes: Shmt1 (ERIRUB_R02763, A0A7K7GCZ6)
  (6R)-5,10-methylene-5,6,7,8-tetrahydrofolate + glycine + H2O = (6S)-5,6,7,8-tetrahydrofolate + L-serine [RHEA:15481]
Member: methylenetetrahydrofolate reductase (NADPH) (EC 1.5.1.53); methylenetetrahydrofolate reductase [NAD(P)H] (EC 1.5.1.20). Genes: Mthfr (ERIRUB_R10418, A0A7K7GGU4)
  (6S)-5-methyl-5,6,7,8-tetrahydrofolate + NADP(+) = (6R)-5,10-methylene-5,6,7,8-tetrahydrofolate + NADPH + H(+) [RHEA:19817]
Member: methenyltetrahydrofolate cyclohydrolase (EC 3.5.4.9); formate--tetrahydrofolate ligase (EC 6.3.4.3). Genes: Mthfd1 (ERIRUB_R13743, A0A7K7GYR5)
  (6R)-5,10-methenyltetrahydrofolate + H2O = (6R)-10-formyltetrahydrofolate + H(+) [RHEA:23700]
  (6S)-5,6,7,8-tetrahydrofolate + formate + ATP = (6R)-10-formyltetrahydrofolate + ADP + phosphate [RHEA:20221]
Other members. Genes: Mthfd1l (ERIRUB_R00064, A0A7K7G7P4)
